# Two-component system - Candidatus Wolfebacteria bacterium GW2011_GWB1_47_1
KEGG pathway pwo02020
Organism: Candidatus Wolfebacteria bacterium GW2011_GWB1_47_1 (Prokaryotes > Bacteria > Bacteria incertae sedis > Bacteria candidate phyla)
Genes are placed on KEGG's reference pathway by orthology. The organism may not use every step.
Only part of this genome's gene assignments is listed here.
Class: Environmental Information Processing > Signal transduction

Genes
UX70_C0001G0485: protease Do [K04771; EC 3.4.21.107]
